Peptidyl-diphthamide biosynthesis in Pogona vitticeps

Class: Protein modification. Proteins placed by automatic annotation (unreviewed entries).

Member: diphthine--ammonia ligase (EC 6.3.1.14). Genes: DPH6 (A0A6J0T986)
  diphthine-[translation elongation factor 2] + NH4(+) + ATP = diphthamide-[translation elongation factor 2] + AMP + diphosphate + H(+) [RHEA:19753]
Other members. Genes: DPH2 (A0A6J0SYU7)
